A KEGG organism pathway
Organism: Parabacteroides faecis (Prokaryotes > Bacteria > Bacteroidota > Parabacteroides)
The steps and any description are KEGG's general ones. This genome's genes are matched to them by orthology.

Reactions
* L-Glutamate => 4-Aminobutanoate. L-Glutamate <=> 4-Aminobutanoate + CO2 (R00261, EC 4.1.1.15). Catalysed by glutamate decarboxylase: NXY11_21330.
* L-Glutamate <=> Ammonia + 2-Oxoglutarate. L-Glutamate + NADP+ + H2O <=> 2-Oxoglutarate + Ammonia + NADPH + H+ (R00248, EC 1.4.1.13, 1.4.1.4). Catalysed by glutamate dehydrogenase (NADP+): NXY11_15085, gdhA (NXY11_15260); glutamate synthase (NADPH) large chain: gltB (NXY11_03530); glutamate synthase (NADPH) small chain: gltA (NXY11_16925), NXY11_03525.
* L-Glutamine + 2-Oxoglutarate => L-Glutamate. 2 L-Glutamate + NADP+ <=> L-Glutamine + 2-Oxoglutarate + NADPH + H+ (R00114, EC 1.4.1.13). Catalysed by glutamate synthase (NADPH) large chain: gltB; glutamate synthase (NADPH) small chain: gltA, NXY11_03525.
* L-Glutamate => L-Glutamine. ATP + L-Glutamate + Ammonia <=> ADP + Orthophosphate + L-Glutamine (R00253, EC 6.3.1.2). Catalysed by glutamine synthetase: NXY11_12785, NXY11_03455.
* L-Glutamine => Ammonia + L-Glutamate. L-Glutamine + H2O <=> L-Glutamate + Ammonia (R00256, EC 3.5.1.2, 6.3.5.5). Catalysed by glutaminase: glsA (NXY11_21325); carbamoyl-phosphate synthase large subunit: carB (NXY11_18540), carB (NXY11_03675); carbamoyl-phosphate synthase small subunit: carA (NXY11_03670).
* L-Glutamine => Carbamoyl phosphate. 2 ATP + L-Glutamine + HCO3- + H2O <=> 2 ADP + Orthophosphate + L-Glutamate + Carbamoyl phosphate (R00575, EC 6.3.5.5). Catalysed by carbamoyl-phosphate synthase large subunit: carB; carbamoyl-phosphate synthase small subunit: carA.
* 2-Oxoglutaramate => 2-Oxoglutarate. 2-Oxoglutaramate + H2O <=> 2-Oxoglutarate + Ammonia (R00269, EC 3.5.1.3). Catalysed by omega-amidase: NXY11_00975.
* L-Glutamine => 5-Phosphoribosylamine. 5-Phosphoribosylamine + Diphosphate + L-Glutamate <=> L-Glutamine + 5-Phospho-alpha-D-ribose 1-diphosphate + H2O (R01072, EC 2.4.2.14). Catalysed by amidophosphoribosyltransferase: NXY11_11620, NXY11_03665.
* (S)-1-Pyrroline-5-carboxylate <=> L-Glutamate. (S)-1-Pyrroline-5-carboxylate + NAD+ + 2 H2O <=> L-Glutamate + NADH + H+ (R00707, EC 1.2.1.88). Catalysed by 1-pyrroline-5-carboxylate dehydrogenase: pruA (NXY11_01115).
* (S)-1-Pyrroline-5-carboxylate <=> L-Glutamate. (S)-1-Pyrroline-5-carboxylate + NADP+ + 2 H2O <=> L-Glutamate + NADPH + H+ (R00708, EC 1.2.1.88). Catalysed by 1-pyrroline-5-carboxylate dehydrogenase: pruA.
* Pyruvate => L-Alanine. L-Alanine + NAD+ + H2O <=> Pyruvate + Ammonia + NADH + H+ (R00396, EC 1.4.1.1). Catalysed by alanine dehydrogenase: ald (NXY11_13825), NXY11_20160.
* 2-Oxosuccinamate => Oxaloacetate. 2-Oxosuccinamate + H2O <=> Oxaloacetate + Ammonia (R00348, EC 3.5.1.3). Catalysed by omega-amidase: NXY11_00975.
* L-Aspartate <=> Oxaloacetate. L-Aspartate + 2-Oxoglutarate <=> Oxaloacetate + L-Glutamate (R00355, EC 2.6.1.1). Catalysed by aspartate aminotransferase: NXY11_17875, NXY11_01305.
* L-Aspartate => Oxaloacetate. L-Aspartate + H2O + Oxygen <=> Oxaloacetate + Ammonia + Hydrogen peroxide (R00357, EC 1.4.3.16). Catalysed by L-aspartate oxidase: nadB (NXY11_21585).
* L-Aspartate => L-Alanine. L-Aspartate <=> L-Alanine + CO2 (R00397, EC 4.1.1.12). Catalysed by aspartate 4-decarboxylase: NXY11_09580.
* L-Aspartate => L-Asparagine. ATP + L-Aspartate + Ammonia <=> AMP + Diphosphate + L-Asparagine (R00483, EC 6.3.1.1). Catalysed by aspartate--ammonia ligase: asnA (NXY11_16705).
* L-Asparagine => L-Aspartate. L-Asparagine + H2O <=> L-Aspartate + Ammonia (R00485, EC 3.5.1.1). Catalysed by L-asparaginase: NXY11_04150; L-asparaginase / beta-aspartyl-peptidase: NXY11_12225, NXY11_12230.
* L-Aspartate <=> L-Asparagine. ATP + L-Aspartate + L-Glutamine + H2O <=> AMP + Diphosphate + L-Asparagine + L-Glutamate (R00578, EC 6.3.5.4). Catalysed by asparagine synthase (glutamine-hydrolysing): asnB (NXY11_03515).
* L-Aspartate => N6-(1,2-Dicarboxyethyl)-AMP. GTP + IMP + L-Aspartate <=> GDP + Orthophosphate + N6-(1,2-Dicarboxyethyl)-AMP (R01135, EC 6.3.4.4). Catalysed by adenylosuccinate synthase: NXY11_15950.
* N6-(1,2-Dicarboxyethyl)-AMP => Fumarate. N6-(1,2-Dicarboxyethyl)-AMP <=> Fumarate + AMP (R01083, EC 4.3.2.2). Catalysed by adenylosuccinate lyase: purB (NXY11_16650).
* L-Aspartate => N-Carbamoyl-L-aspartate. Carbamoyl phosphate + L-Aspartate <=> Orthophosphate + N-Carbamoyl-L-aspartate (R01397, EC 2.1.3.2). Catalysed by aspartate carbamoyltransferase catalytic subunit: pyrB (NXY11_05480); aspartate carbamoyltransferase regulatory subunit: pyrI (NXY11_05475).
* L-Aspartate => N-(L-Arginino)succinate. ATP + L-Citrulline + L-Aspartate <=> AMP + Diphosphate + N-(L-Arginino)succinate (R01954, EC 6.3.4.5). Catalysed by argininosuccinate synthase: NXY11_01170.
* N-(L-Arginino)succinate => Fumarate. N-(L-Arginino)succinate <=> Fumarate + L-Arginine (R01086, EC 4.3.2.1). Catalysed by argininosuccinate lyase: argH (NXY11_16895).

The pathway described above: Alanine, aspartate and glutamate metabolism - Parabacteroides faecis
KEGG pathway pfai00250
Class: Metabolism > Amino acid metabolism
